Organism: Fulvivirga lutea S481, genome GCF_017068455.1 (Bacteroidota); 15 of 17 orthologous groups of one pathway present.

- PorL, Type IX secretion system/gliding motility motor stator component PorL/GldL (COG6064): JR347_RS04480 (WP_205722854.1, 277 aa)
- PorM, Type IX secretion system/gliding motility motor rotor component PorM/GldM (COG6065): JR347_RS04485 (WP_205722855.1, 529 aa)
- PorN, Type IX secretion system/gliding motility periplasmic component PorN/GldN, forms PorK-PorN ring (COG6066): JR347_RS04490 (WP_205722856.1, 298 aa), JR347_RS16885 (WP_205721755.1, 193 aa)
- PorP, Outer membrane porin, includes type IX secretion system component PorP/SprF (COG6067): JR347_RS01270 (WP_205722257.1, 348 aa), JR347_RS01955 (WP_205722383.1, 388 aa), JR347_RS04470 (WP_205722852.1, 320 aa), JR347_RS06465 (WP_205723234.1, 499 aa), JR347_RS06860 (WP_205723306.1, 313 aa), JR347_RS06970 (WP_205723328.1, 324 aa), JR347_RS10065 (WP_205720478.1, 347 aa), JR347_RS10995 (WP_205720654.1, 349 aa), JR347_RS11005 (WP_205720656.1, 337 aa), JR347_RS11380 (WP_205720730.1, 300 aa), JR347_RS14420 (WP_205721293.1, 320 aa), JR347_RS14435 (WP_205721296.1, 569 aa)
- PorQ, Type IX secretion system outer membrane component PorQ (COG6068): JR347_RS17965 (WP_205721952.1, 337 aa)
- PorT, Type IX secretion system outer membrane porin PorT/SprT, contains beta-barrel domain (COG6069): JR347_RS00880 (WP_205722181.1, 243 aa), JR347_RS03885 (WP_205722737.1, 211 aa), JR347_RS07550 (WP_205723442.1, 245 aa), JR347_RS10645 (WP_205720587.1, 222 aa), JR347_RS11645 (WP_205720779.1, 369 aa), JR347_RS12410 (WP_205720925.1, 187 aa), JR347_RS12415 (WP_205720926.1, 180 aa), JR347_RS12610 (WP_205720956.1, 220 aa), JR347_RS14135 (WP_205721239.1, 342 aa), JR347_RS14300 (WP_205721271.1, 206 aa), JR347_RS14440 (WP_205721297.1, 261 aa)
- PorU, Type IX secretion system sortase component PorU (COG6070): JR347_RS02285 (WP_205722446.1, 1127 aa)
- PorV, Type IX secretion system outer membrane component PorV/LptO (COG6071): JR347_RS02290 (WP_205722447.1, 394 aa)
- PorW, Type IX secretion system component PorW/SprE, contains TPR repeats (COG6072): JR347_RS04505 (WP_205722859.1, 858 aa)
- Plug, Type IX secretion system periplasmic plug component (COG6074): JR347_RS15005 (WP_205721403.1, 426 aa)
- PorX, Response regulator PorX of type IX secretion system, combines REC and PglZ domains (COG6076): JR347_RS08435 (WP_205723611.1, 521 aa)
- SprA, Type IX secretion system outer membrane translocon component Sov/SprA (COG6073): JR347_RS18265 (WP_235689717.1, 2378 aa)
- SprB, Cell surface protein, contains SprB repeat of type IX secretion system (COG6075): JR347_RS03955 (WP_205722756.1, 909 aa), JR347_RS06455 (WP_205723232.1, 2124 aa)
- CTD-A, Type IX system secreted protein, contains C-terminal sorting domain type A (COG6083): JR347_RS01130 (WP_205722229.1, 1335 aa), JR347_RS01525 (WP_205722304.1, 741 aa), JR347_RS02025 (WP_205722395.1, 1257 aa), JR347_RS02250 (WP_205722439.1, 730 aa), JR347_RS02625 (WP_205722502.1, 1220 aa), JR347_RS03320 (WP_205722634.1, 732 aa), JR347_RS03955 (WP_205722756.1, 909 aa), JR347_RS04010 (WP_205722768.1, 613 aa), JR347_RS05070 (WP_205722965.1, 1184 aa), JR347_RS05145 (WP_205722980.1, 163 aa), JR347_RS06455 (WP_205723232.1, 2124 aa), JR347_RS07215 (WP_205723376.1, 834 aa), JR347_RS07330 (WP_205723399.1, 1536 aa), JR347_RS07525 (WP_205723437.1, 120 aa), JR347_RS07665 (WP_205723464.1, 236 aa), JR347_RS08220 (WP_205723569.1, 982 aa), JR347_RS09030 (WP_205723724.1, 619 aa), JR347_RS09045 (WP_205723726.1, 988 aa), JR347_RS09230 (WP_205723763.1, 1646 aa), JR347_RS09240 (WP_205723765.1, 1198 aa), JR347_RS09515 (WP_205720370.1, 987 aa), JR347_RS09675 (WP_205720402.1, 1691 aa), JR347_RS11530 (WP_205720759.1, 1034 aa), JR347_RS11635 (WP_205720777.1, 4054 aa), JR347_RS11775 (WP_205720803.1, 3142 aa), JR347_RS11990 (WP_205720845.1, 745 aa), JR347_RS12105 (WP_205720867.1, 697 aa), JR347_RS12110 (WP_205720868.1, 2302 aa), JR347_RS12335 (WP_205720911.1, 525 aa), JR347_RS12680 (WP_205720968.1, 930 aa), JR347_RS12725 (WP_205720977.1, 809 aa), JR347_RS12740 (WP_205720980.1, 1424 aa), JR347_RS14025 (WP_205721219.1, 575 aa), JR347_RS14125 (WP_205721237.1, 6700 aa), JR347_RS14570 (WP_205721321.1, 758 aa), JR347_RS16550 (WP_205721693.1, 148 aa), JR347_RS16925 (WP_205721763.1, 1380 aa), JR347_RS17015 (WP_205721779.1, 1442 aa), JR347_RS17145 (WP_205721798.1, 533 aa), JR347_RS17155 (WP_205721800.1, 1608 aa), JR347_RS17910 (WP_205721941.1, 2063 aa), JR347_RS17930 (WP_205721945.1, 3232 aa), JR347_RS17940 (WP_205721947.1, 688 aa), JR347_RS17950 (WP_205721949.1, 1595 aa), JR347_RS18200 (WP_205721996.1, 343 aa)
- CTD-B, Type IX system secreted protein, contains C-terminal sorting domain type B (COG6085): JR347_RS06460 (WP_205723233.1, 1446 aa), JR347_RS06855 (WP_205723305.1, 1147 aa), JR347_RS06965 (WP_205723327.1, 142 aa), JR347_RS10060 (WP_205720477.1, 1471 aa), JR347_RS10345 (WP_205720530.1, 642 aa), JR347_RS10920 (WP_205720640.1, 1073 aa), JR347_RS10990 (WP_205720653.1, 4658 aa), JR347_RS11000 (WP_205720655.1, 1260 aa), JR347_RS11385 (WP_205720731.1, 1276 aa), JR347_RS14425 (WP_205721294.1, 5416 aa), JR347_RS14430 (WP_205721295.1, 1060 aa), JR347_RS15045 (WP_205721411.1, 3209 aa), JR347_RS17315 (WP_205721830.1, 899 aa)
Not found in this genome: PorK (COG6063), CTD-C (COG6086)

Pathway or system: Type IX secretion/gliding motility system.
